Target: ZER1
Organism: Homo sapiens
Evidence: text mining, prediction, high-throughput screens or automatic expansion of pathway diagrams; not curated as such by hand
Identifier: Q7Z7L7
Protein name: Protein zer-1 homolog

Text-mined or predicted regulation:
- Transcription factors without a cited paper, each regulates transcription of ZER1: CEBPA, CTCF, E2F1, E2F4, EGR1, ETS1, FOXA1, FOXP1, HNF4A, TFAP2C [PAZAR, DoRothEA confidence D]; SRF [ENCODE-distal]; ZBTB11 [ReMap, DoRothEA confidence D]